Pathway: Peroxisome - Raphidiopsis curvata
KEGG pathway rcs04146
Organism: Raphidiopsis curvata (Prokaryotes > Bacteria > Cyanobacteriota > Raphidiopsis)
Genes are placed on KEGG's reference pathway by orthology. The organism may not use every step.
Class: Cellular Processes > Transport and catabolism

## Genes
  NIES932_02500: AMP-dependent synthetase and ligase [K01897; EC 6.2.1.3]
  NIES932_20850: isocitrate dehydrogenase [K00031; EC 1.1.1.42]
  NIES932_13040: superoxide dismutase [K04564; EC 1.15.1.1]
